One subsystem of EMBL GEMs Reichenbachiella faecimaris DSM 26133, a genome-scale metabolic model of Reichenbachiella faecimaris DSM 26133: 8 reactions and 10 genes.
The model file names no subsystems; reactions are grouped by the subsystem or pathway that their identifiers have in BiGG, VMH, KEGG or MetaCyc, so a group may be only a fragment of its pathway.

1. D-serine dehydrogenase
   NADP+ + D-Serine <=> 2-Aminomalonate semialdehyde + H+ + NADPH  (cytosol)
   Genes: WP_084373385.1

2. L-serine dehydrogenase, EC 1.1.1.276
   NADP+ + L-Serine <=> 2-Aminomalonate semialdehyde + H+ + NADPH  (cytosol)
   Genes: WP_084373385.1

3. Glycine hydroxymethyltransferase, reversible, EC 2.1.2.1
   L-Serine + 5,6,7,8-Tetrahydrofolate <=> Glycine + H2O + 5,10-Methylenetetrahydrofolate  (cytosol)
   Genes: WP_084373455.1

4. Glycine C-acetyltransferase, EC 2.3.1.37
   Acetyl-CoA + Glycine <=> L-2-Amino-3-oxobutanoate + CoA  (cytosol)
   Genes: WP_084371856.1 or WP_084372572.1

5. Glycerate kinase, EC 2.7.1.31
   ATP + (R)-Glycerate => D-Glycerate 2-phosphate + ADP + H+  (cytosol)

6. Phosphoglycerate dehydrogenase, EC 1.1.1.95
   3-Phospho-D-glycerate + NAD+ => 3-Phosphohydroxypyruvate + H+ + NADH  (cytosol)
   Genes: WP_084370599.1 or WP_084373197.1 or WP_084374336.1

7. Phosphoserine transaminase, EC 2.6.1.52
   3-Phosphohydroxypyruvate + L-Glutamate => 2-Oxoglutarate + O-Phospho-L-serine  (cytosol)
   Genes: WP_084370600.1

8. L-serine deaminase, EC 4.3.1.19
   L-Serine => Ammonium + Pyruvate  (cytosol)
   Genes: WP_084373009.1 and WP_084374736.1

Genes: WP_084373385.1, WP_084373455.1, WP_084371856.1, WP_084372572.1, WP_084370599.1, WP_084373197.1, WP_084374336.1, WP_084370600.1, WP_084373009.1, WP_084374736.1

Subsystem: Glycine and Serine Metabolism